aerobic respiration I (cytochrome c)

Organism: Solanum pennellii
Source: SpennelliiCyc enzyme list, placed on PMN pathways by enzyme name (computationally predicted pathway/genome database)

Identifier: PWY-3781
Pathway class: Aerobic Respiration; Electron Transfer Chains
Evidence in the reference record: computational

Summary (from the reference record of this pathway):
NADH and FADH2 are formed in the glycolytic and TCA cycles. Each of these energy-rich molecules has a pair of electrons with high transfer potential. The free energy liberated during transfer of those electrons can be used for synthesizing ATP. This electron transfer is performed by a series of four large electron carriers complexes also known as complex I-IV (electron transport chain or respiratory chain), present in the inner mitochondrial membrane. These complexes facilitate the passage of electrons from lower to higher redox potentials. Of those complexes, complex I and II are involved in the oxidation of NADH and FADH2. The flow of electrons resulting from this oxidation causes protons to be pumped from the matrix side to the intermembrane space. This flow generates a proton-motive force composed of a pH gradient and a membrane potential. Those protons flow back into the matrix through various routes. Particularly, protons flow back through the ATP-synthesizing complex embedded in the mitochondrial membrane leading to the synthesis of ATP. Aerobic respiration combines the transport of electrons resulting from the oxidation of NADH and FADH2, paralleled with the creation of a proton gradient and accompanying membrane potential, leading to the synthesis of ATP.

Reactions in order:
1. 5 H+ [in] + NADH [in] + a ubiquinone <=> 4 H+ [out] + NAD+ [in] + a ubiquinol (EC 7.1.1.2; NADH-DEHYDROG-A-RXN; location: inner membrane (sensu Gram-negative Bacteria))
   enzyme: NADH:ubiquinone oxidoreductase (H+-transporting), encoded by Sopen12g017210, Sopen12g018390, Sopen02g013620, Sopen07g032840, Sopen07g033490, Sopen01g051810, Sopen02g002710, Sopen02g029740, Sopen02g030210, Sopen02g031980, Sopen02g036850, Sopen03g003590, Sopen09g025590, Sopen09g027620, Sopen03g027690, Sopen03g029900, Sopen09g034140, Sopen10g001220, Sopen04g003640, Sopen10g023040, Sopen04g009230, Sopen10g026770, Sopen00g002540, Sopen00g002560, Sopen10g027350, Sopen04g017580, Sopen00g005750, Sopen00g013510, Sopen11g001830, Sopen11g002680, Sopen01g016660, Sopen04g034160, Sopen01g027210, Sopen11g006260, Sopen05g007970, Sopen11g018260, Sopen11g018270, Sopen05g012840, Sopen05g012860, Sopen05g012870, Sopen05g012880, Sopen05g023010, Sopen11g027220, Sopen05g027690, Sopen11g028710, Sopen05g033690, Sopen06g012130
   enzyme: NADH:ubiquinone oxidoreductase, encoded by Sopen07g028540, Sopen07g028570, Sopen02g023710, Sopen02g023970, Sopen03g007600, Sopen10g004430, Sopen05g033600, Sopen06g002130
2. a ubiquinol + 2 oxidized c-type cytochrome [out] => 2 H+ [out] + a ubiquinone + 2 reduced c-type cytochrome [out] (EC 7.1.1.8; 1.10.2.2-RXN)
   enzyme: ubiquinol-cytochrome C oxidoreductase, encoded by Sopen12g022100, Sopen02g033410, Sopen02g038550, Sopen01g028720, Sopen05g007290, Sopen05g009050, Sopen06g025200
3. dioxygen [in] + 8 H+ [in] + 4 reduced c-type cytochrome [out] => 4 H+ [out] + 2 H2O [in] + 4 oxidized c-type cytochrome [out] (EC 7.1.1.9; CYTOCHROME-C-OXIDASE-RXN)
   enzyme: cytochrome c oxidase, encoded by Sopen06g033290, Sopen12g021390, Sopen12g022080, Sopen06g034240, Sopen01g041720, Sopen06g035950, Sopen01g042040, Sopen07g001300, Sopen07g001840, Sopen07g001950, Sopen01g042570, Sopen07g003070, Sopen07g004410, Sopen12g026150, Sopen07g004820, Sopen12g026290, Sopen01g043860, Sopen01g044290, Sopen01g044300, Sopen07g011180, Sopen01g045100, Sopen07g017190, Sopen07g021720, Sopen07g022420, Sopen01g046500, Sopen07g024040, Sopen07g026910, Sopen07g027350, Sopen07g027460, Sopen12g032340, Sopen12g032510, Sopen02g013660, Sopen02g013950, Sopen02g015160, Sopen02g015610, Sopen01g050410, Sopen02g015760, Sopen02g016020, Sopen02g017800, Sopen12g034290, Sopen12g034480, Sopen07g033940, Sopen02g018640, Sopen07g034290, Sopen01g052200, Sopen08g001430, Sopen02g019790, Sopen02g020360, Sopen01g053490, Sopen02g020990, Sopen02g021630, Sopen01g054250, Sopen02g001320, Sopen02g024080, Sopen02g024180, Sopen02g003370, Sopen08g004710, Sopen08g005000, Sopen02g004430, Sopen02g025050, Sopen02g025630, Sopen08g010500, Sopen02g026530, Sopen02g026820, Sopen02g028000, Sopen02g029500, Sopen02g031310, Sopen02g032360, Sopen02g032860, Sopen02g033180, Sopen02g033370, Sopen02g033490, Sopen08g023960, Sopen02g034930, Sopen08g024790, Sopen08g025900, Sopen02g036450, Sopen08g026580, Sopen08g027050, Sopen08g028000, Sopen02g038750, Sopen02g039140, Sopen03g002990, Sopen03g003310, Sopen03g003770, Sopen09g001600, Sopen03g004520, Sopen09g001850, Sopen09g001900, Sopen09g001910, Sopen09g003120, Sopen09g004550, Sopen09g004700, Sopen09g004810, Sopen03g011150, Sopen03g011980, Sopen03g015530, Sopen03g016080, Sopen03g016890, Sopen09g009020, Sopen03g022570, Sopen09g022760, Sopen09g024100, Sopen03g024500, Sopen09g027460, Sopen03g026730, Sopen03g028590, Sopen03g029160, Sopen03g029290, Sopen03g029630, Sopen09g029990, Sopen03g030350, Sopen03g031500, Sopen09g031050, Sopen09g031280, Sopen09g031310, Sopen03g033060, Sopen03g033730, Sopen09g033130, Sopen09g033360, Sopen03g034560, Sopen03g034770, Sopen09g033730, Sopen03g034780, Sopen03g034990, Sopen03g035770, Sopen09g034930, Sopen09g035030, Sopen09g035340, Sopen03g036980, Sopen03g038010, Sopen03g038830, Sopen10g001110, Sopen03g039340, Sopen10g003810, Sopen10g004380, Sopen10g004410, Sopen04g001480, Sopen10g006390, Sopen04g004180, Sopen04g004340, Sopen10g017350, Sopen10g024640, Sopen04g008620, Sopen04g010110, Sopen00g001030, Sopen04g012430, Sopen00g002740, Sopen00g002770, Sopen00g004200, Sopen00g007410, Sopen00g008750, Sopen04g022860, Sopen00g010440, Sopen10g030830, Sopen01g001760, Sopen01g001780, Sopen04g026190, Sopen04g026250, Sopen04g026610, Sopen04g026620, Sopen04g026710, Sopen01g002910, Sopen01g003390, Sopen10g033970, Sopen04g028340, Sopen01g003900, Sopen01g006160, Sopen11g001900, Sopen11g001910, Sopen01g015270, Sopen11g002630, Sopen11g002860, Sopen11g003140, Sopen04g034420, Sopen11g004720, Sopen11g004750, Sopen04g036510, Sopen11g005000, Sopen11g005040, Sopen05g002390, Sopen05g002740, Sopen11g006690, Sopen05g003600, Sopen01g031970, Sopen11g007300, Sopen01g032600, Sopen05g005200, Sopen01g032720, Sopen01g032810, Sopen01g032860, Sopen11g009180, Sopen11g009290, Sopen01g033110, Sopen05g006430, Sopen11g010950, Sopen05g007460, Sopen11g017250, Sopen05g007940, Sopen01g036180, Sopen01g036300, Sopen11g019420, Sopen01g036990, Sopen01g037380, Sopen11g024230, Sopen11g024580, Sopen05g012670, Sopen11g024970, Sopen01g038410, Sopen01g038630, Sopen01g038950, Sopen05g018650, Sopen01g039350, Sopen11g026640, Sopen01g039430, Sopen11g026910, Sopen01g039950, Sopen01g040170, Sopen05g027530, Sopen01g041280, Sopen11g029050, Sopen12g002530, Sopen06g001670, Sopen06g001680, Sopen06g004140, Sopen06g004160, Sopen06g004250, Sopen06g004430, Sopen06g006940, Sopen06g008540, Sopen06g011360, Sopen06g015210, Sopen06g018980, Sopen06g020170, Sopen12g006740, Sopen06g021610, Sopen06g022100, Sopen06g023080, Sopen06g024560, Sopen06g025220, Sopen06g026080
4. a ubiquinone + succinate [in] => a ubiquinol + fumarate [in] (EC 1.3.5.1; SUCCINATE-DEHYDROGENASE-UBIQUINONE-RXN; location: inner membrane (sensu Gram-negative Bacteria))
   enzyme: succinate:quinone oxidoreductase, encoded by Sopen06g029740, Sopen06g030300, Sopen02g037280, Sopen11g029460

Genes (307): Sopen12g017210, Sopen12g018390, Sopen07g028540, Sopen07g028570, Sopen02g013620, Sopen07g032840, Sopen07g033490, Sopen01g051810, Sopen02g023710, Sopen02g023970, Sopen02g002710, Sopen02g029740, Sopen02g030210, Sopen02g031980, Sopen02g036850, Sopen03g003590, Sopen03g007600, Sopen09g025590, Sopen09g027620, Sopen03g027690, Sopen03g029900, Sopen09g034140, Sopen10g001220, Sopen10g004430, Sopen04g003640, Sopen10g023040, Sopen04g009230, Sopen10g026770, Sopen00g002540, Sopen00g002560, Sopen10g027350, Sopen04g017580, Sopen00g005750, Sopen00g013510, Sopen11g001830, Sopen11g002680, Sopen01g016660, Sopen04g034160, Sopen01g027210, Sopen11g006260, Sopen05g007970, Sopen11g018260, Sopen11g018270, Sopen05g012840, Sopen05g012860, Sopen05g012870, Sopen05g012880, Sopen05g023010, Sopen11g027220, Sopen05g027690, Sopen11g028710, Sopen05g033600, Sopen05g033690, Sopen06g002130, Sopen06g012130, Sopen12g022100, Sopen02g033410, Sopen02g038550, Sopen01g028720, Sopen05g007290, Sopen05g009050, Sopen06g025200, Sopen06g033290, Sopen12g021390, Sopen12g022080, Sopen06g034240, Sopen01g041720, Sopen06g035950, Sopen01g042040, Sopen07g001300, Sopen07g001840, Sopen07g001950, Sopen01g042570, Sopen07g003070, Sopen07g004410, Sopen12g026150, Sopen07g004820, Sopen12g026290, Sopen01g043860, Sopen01g044290, Sopen01g044300, Sopen07g011180, Sopen01g045100, Sopen07g017190, Sopen07g021720, Sopen07g022420, Sopen01g046500, Sopen07g024040, Sopen07g026910, Sopen07g027350, Sopen07g027460, Sopen12g032340, Sopen12g032510, Sopen02g013660, Sopen02g013950, Sopen02g015160, Sopen02g015610, Sopen01g050410, Sopen02g015760, Sopen02g016020, Sopen02g017800, Sopen12g034290, Sopen12g034480, Sopen07g033940, Sopen02g018640, Sopen07g034290, Sopen01g052200, Sopen08g001430, Sopen02g019790, Sopen02g020360, Sopen01g053490, Sopen02g020990, Sopen02g021630, Sopen01g054250, Sopen02g001320, Sopen02g024080, Sopen02g024180, Sopen02g003370, Sopen08g004710, Sopen08g005000, Sopen02g004430, Sopen02g025050, Sopen02g025630, Sopen08g010500, Sopen02g026530, Sopen02g026820, Sopen02g028000, Sopen02g029500, Sopen02g031310, Sopen02g032360, Sopen02g032860, Sopen02g033180, Sopen02g033370, Sopen02g033490, Sopen08g023960, Sopen02g034930, Sopen08g024790, Sopen08g025900, Sopen02g036450, Sopen08g026580, Sopen08g027050, Sopen08g028000, Sopen02g038750, Sopen02g039140, Sopen03g002990, Sopen03g003310, Sopen03g003770, Sopen09g001600, Sopen03g004520, Sopen09g001850, Sopen09g001900, Sopen09g001910, Sopen09g003120, Sopen09g004550, Sopen09g004700, Sopen09g004810, Sopen03g011150, Sopen03g011980, Sopen03g015530, Sopen03g016080, Sopen03g016890, Sopen09g009020, Sopen03g022570, Sopen09g022760, Sopen09g024100, Sopen03g024500, Sopen09g027460, Sopen03g026730, Sopen03g028590, Sopen03g029160, Sopen03g029290, Sopen03g029630, Sopen09g029990, Sopen03g030350, Sopen03g031500, Sopen09g031050, Sopen09g031280, Sopen09g031310, Sopen03g033060, Sopen03g033730, Sopen09g033130, Sopen09g033360, Sopen03g034560, Sopen03g034770, Sopen09g033730, Sopen03g034780, Sopen03g034990, Sopen03g035770, Sopen09g034930, Sopen09g035030, Sopen09g035340, Sopen03g036980, Sopen03g038010, Sopen03g038830, Sopen10g001110, Sopen03g039340, Sopen10g003810, Sopen10g004380, Sopen10g004410, Sopen04g001480, Sopen10g006390, Sopen04g004180, Sopen04g004340, Sopen10g017350, Sopen10g024640, Sopen04g008620, Sopen04g010110, Sopen00g001030, Sopen04g012430, Sopen00g002740, Sopen00g002770, Sopen00g004200, Sopen00g007410, Sopen00g008750, Sopen04g022860, Sopen00g010440, Sopen10g030830, Sopen01g001760, Sopen01g001780, Sopen04g026190, Sopen04g026250, Sopen04g026610, Sopen04g026620, Sopen04g026710, Sopen01g002910, Sopen01g003390, Sopen10g033970, Sopen04g028340, Sopen01g003900, Sopen01g006160, Sopen11g001900, Sopen11g001910, Sopen01g015270, Sopen11g002630, Sopen11g002860, Sopen11g003140, Sopen04g034420, Sopen11g004720, Sopen11g004750, Sopen04g036510, Sopen11g005000, Sopen11g005040, Sopen05g002390, Sopen05g002740, Sopen11g006690, Sopen05g003600, Sopen01g031970, Sopen11g007300, Sopen01g032600, Sopen05g005200, Sopen01g032720, Sopen01g032810, Sopen01g032860, Sopen11g009180, Sopen11g009290, Sopen01g033110, Sopen05g006430, Sopen11g010950, Sopen05g007460, Sopen11g017250, Sopen05g007940, Sopen01g036180, Sopen01g036300, Sopen11g019420, Sopen01g036990, Sopen01g037380, Sopen11g024230, Sopen11g024580, Sopen05g012670, Sopen11g024970, Sopen01g038410, Sopen01g038630, Sopen01g038950, Sopen05g018650, Sopen01g039350, Sopen11g026640, Sopen01g039430, Sopen11g026910, Sopen01g039950, Sopen01g040170, Sopen05g027530, Sopen01g041280, Sopen11g029050, Sopen12g002530, Sopen06g001670, Sopen06g001680, Sopen06g004140, Sopen06g004160, Sopen06g004250, Sopen06g004430, Sopen06g006940, Sopen06g008540, Sopen06g011360, Sopen06g015210, Sopen06g018980, Sopen06g020170, Sopen12g006740, Sopen06g021610, Sopen06g022100, Sopen06g023080, Sopen06g024560, Sopen06g025220, Sopen06g026080, Sopen06g029740, Sopen06g030300, Sopen02g037280, Sopen11g029460
